Tetrahydrofolate biosynthesis in Sphaerulina musiva SO2202

Class: Cofactor biosynthesis. Proteins placed by automatic annotation (unreviewed entries).

Sub-pathway: 4-aminobenzoate from chorismate
Step 1 of 2: aminodeoxychorismate synthase (EC 2.6.1.85). Genes: SEPMUDRAFT_147384 (M3DCI4)
  chorismate + L-glutamine = 4-amino-4-deoxychorismate + L-glutamate [RHEA:11672]

Sub-pathway: 7,8-dihydrofolate from 2-amino-4-hydroxy-6-hydroxymethyl-7,8-dihydropteridine diphosphate and 4-aminobenzoate
Step 1 of 2: dihydropteroate synthase (EC 2.5.1.15); 2-amino-4-hydroxy-6-hydroxymethyldihydropteridine diphosphokinase (EC 2.7.6.3); dihydroneopterin aldolase (EC 4.1.2.25). Genes: SEPMUDRAFT_49308 (N1QEJ9)
  (7,8-dihydropterin-6-yl)methyl diphosphate + 4-aminobenzoate = 7,8-dihydropteroate + diphosphate [RHEA:19949]
  6-hydroxymethyl-7,8-dihydropterin + ATP = (7,8-dihydropterin-6-yl)methyl diphosphate + AMP + H(+) [RHEA:11412]
  7,8-dihydroneopterin = 6-hydroxymethyl-7,8-dihydropterin + glycolaldehyde [RHEA:10540]

Not placed at a step:
Other members. Genes: SEPMUDRAFT_48774 (N1QE32)
